Photosynthesis > photophosphorylation > photosystem II > photosynthetic acclimation > non-photochemical quenching (NPQ) > qH-type antenna quenching > NPQ-regulatory protein (SOQ1)
Helianthus annuus, MapMan bin assignment (PLAZA 5.0)

Identifier: 1.1.1.5.3.2.2
Parent bin: Photosynthesis > photophosphorylation > photosystem II > photosynthetic acclimation > non-photochemical quenching (NPQ) > qH-type antenna quenching

Genes assigned to this bin (1):
- HanXRQChr09g0258691
